Glycine, serine, alanine, and threonine metabolism in Marinobacter nanhaiticus D15 8W
Subsystem of EMBL GEMs Marinobacter nanhaiticus D15 8W, a genome-scale metabolic model of Marinobacter nanhaiticus D15 8W. It holds 3 reactions and 3 genes.
The model file names no subsystems; reactions are grouped by the subsystem or pathway that their identifiers have in BiGG, VMH, KEGG or MetaCyc, so a group may be only a fragment of its pathway.

1. HSDx, EC 1.1.1.3
   L-Homoserine + Nicotinamide adenine dinucleotide <-> L-Aspartate 4-semialdehyde + H+ + Nicotinamide adenine dinucleotide - reduced  (cytosol)
   Genes: WP_004583208.1

2. L-allo-Threonine Aldolase (THRA2i), EC 4.1.2.5
   L-Allo-threonine -> Acetaldehyde + Glycine  (cytosol)
   Genes: WP_004580086.1 or WP_004580849.1

3. Threonine aldolase (THRAi), EC 4.1.2.5
   L-Threonine -> Acetaldehyde + Glycine  (cytosol)
   Genes: WP_004580086.1 or WP_004580849.1

Genes: WP_004583208.1, WP_004580086.1, WP_004580849.1